galactolipid biosynthesis I

Organism: Micromonas pusilla CCMP1545
Source: MpusillaCyc enzyme list, placed on PMN pathways by enzyme name (computationally predicted pathway/genome database)

Identifier: PWY-401
Synonyms: galactosylglyceride biosynthesis I; glycosylglyceride biosynthesis
Pathway class: Glycolipid Biosynthesis
Evidence in the reference record: computational

Summary (from the reference record of this pathway):
General Info Phosphoglycerides (phospholipids) are major membrane lipids found in nature which have phosphate as their hydrophilic heads. In contrast, the plant plastid (including chloroplast) membrane only has phosphoglycerides as a minor constituent. Instead, glycosylglycerides (glycolipids) are the main membrane lipids, which have sugars as their hydrophilic heads. There are three important glycosylglycerides: monogalactosyldiacylglycerol (MGDG), digalactosyldiacylglycerol (DGDG), and sulfoquinovosyldiacylglycerol (SQDG, see sulfolipid biosynthesis). Both MGDG and DGDG have galactose as the sugar group and are also known as galactolipids. SQDG has sulfoquinovose as the sugar group and is thus known as sulfolipid. All these glycosylglycerides are synthesized within the chloroplast using diacylglycerol (DAG) as the substrate. In plants, DAG and DAG-derived glycosylglycerides are classified as either prokaryotic or eukaryotic. The prokaryotic pathway uses fatty acids synthesized de novo in plastids. Because of the substrate specificity of plastid acyltransferases, the DAG pool made from the prokaryotic pathway has 16-carbon fatty acids at the sn-2 position of glycerol backbone, and 18-carbon at the sn-1 position. The C18/C16 structure is similar to that of cyanobacteria glycerolipids and is called prokaryotic. In the eukaryotic pathway, fatty acids synthesized in plastids are exported to cytosol, and are used in endoplasmic reticulum for the synthesis of DAG. Because of the substrate specificity of ER isozyme acyltransferases, the DAG pool is highly enriched with 18-carbon fatty acids at sn-1 and sn-2 positions. The C18/C18 structure is only found in eukaryotic lipids, and is thus called eukaryotic. About this pathway In Arabidopsis, MGD1 and DGD1 are responsible for the bulk of MGDG and DGDG biosynthesis, respectively. MGD2, MGD3 and DGD2 are of conditional importance in glycolipid biosynthesis when the plants are under phosphate deprivation. In addition to MGDG and DGDG, under certain circumstances, plants can synthesize higher galactosylated forms of galactoglycerolipids by a galactolipid:galactolipid galactosyltransferase (GGGT). The GGGT activity is not detectable in plants under normal growth conditions. Since GGGT activity also generates a DAG molecule, by providing DAG, it is postulated to be involved in remodeling of MGDG or triacylglycerol biosynthesis in extreme conditions.

Reaction steps:
1. UDP-α-D-galactose + a 1,2-diacyl-sn-glycerol => a 1,2-diacyl-3-O-(β-D-galactopyranosyl)-sn-glycerol + UDP + H+ (EC 2.4.1.46; 2.4.1.46-RXN)
   enzyme: monogalactosyldiacylglycerol synthase, encoded by MICPUC2.PM.C_20045
2. 2 1,2-diacyl-3-O-(β-D-galactopyranosyl)-sn-glycerol => a 1,2-diacyl-sn-glycerol + a 1,2-diacyl-3-O-[β-D-galactosyl-(1→6)-β-D-galactosyl]-sn-glycerol (EC 2.4.1.184; RXN-1226)
   no enzyme is linked to this step in the database
3. a 1,2-diacyl-3-O-(β-D-galactopyranosyl)-sn-glycerol + a 1,2-diacyl-3-O-[β-D-galactosyl-(1→6)-β-D-galactosyl]-sn-glycerol => a trigalactosyldiacylglycerol + a 1,2-diacyl-sn-glycerol (EC 2.4.1.184; RXN-9721)
   no enzyme is linked to this step in the database
4. a 1,2-diacyl-3-O-(β-D-galactopyranosyl)-sn-glycerol + a trigalactosyldiacylglycerol => a tetragalactosyldiacylglycerol + a 1,2-diacyl-sn-glycerol (EC 2.4.1.184; RXN-16635)
   no enzyme is linked to this step in the database
5. UDP-α-D-galactose + a 1,2-diacyl-3-O-(β-D-galactopyranosyl)-sn-glycerol => an α,β-digalactosyldiacylglycerol + UDP + H+ (EC 2.4.1.241; RXN-1225)
   enzyme: digalactosyldiacylglycerol synthase, encoded by MICPUC2.PG.C_10270, MICPUC2.E_GW1.10.161.1
   follows step 1

Genes (3): MICPUC2.PM.C_20045, MICPUC2.PG.C_10270, MICPUC2.E_GW1.10.161.1
